Cell wall organisation > cell wall proteins > hydroxyproline-rich glycoprotein activities > arabinogalactan-protein activities > Fasciclin-type arabinogalactan protein (FLA)
Brassica napus, MapMan bin assignment (PLAZA 5.0)

Identifier: 21.4.1.1.3
Parent bin: Cell wall organisation > cell wall proteins > hydroxyproline-rich glycoprotein activities > arabinogalactan-protein activities

Genes assigned to this bin (63):
- A01p25100
- A02p09520
- A03p01050
- A03p02710
- A03p03030
- A03p11110
- A03p13840
- A03p19790
- A03p27180
- A03p37750
- A03p44420
- A03p67950
- A04p07060
- A04p14000
- A04p18770
- A04p27350
- A04p33860
- A05p05500
- A05p36840
- A05p37630
- A06p27990
- A06p47440
- A07p25260
- A08p18680
- A09p20920
- A09p53130
- A09p56290
- A10p02400
- A10p12990
- A10p29990
- BNapus_Darmor_BZH_scaffold_149p00180
- C01p31330
- C01p52520
- C02p00850
- C02p15860
- C03p01360
- C03p03140
- C03p03430
- C03p12800
- C03p16290
- C03p23080
- C03p32670
- C03p45820
- C03p55050
- C03p65890
- C03p88030
- C04p06440
- C04p28790
- C04p40650
- C04p48030
- C04p54060
- C04p64860
- C04p71590
- C05p02220
- C05p55290
- C05p56210
- C06p26980
- C07p26810
- C07p58560
- C08p35830
- C08p39240
- C09p46710
- C09p70400
